A KEGG organism pathway
Organism: Bacteroides xylanisolvens (Prokaryotes > Bacteria > Bacteroidota > Bacteroides)
Genes are placed on KEGG's reference pathway by orthology. The organism may not use every step.

[Reaction sequence 1 (genes listed for only part of it)]
Step 1: L-Glutamate => N-Acetyl-L-glutamate. Reaction R00259. No gene is listed for this step.
Step 2: N-Acetyl-L-glutamate => N-Acetyl-L-glutamate 5-phosphate. Reaction R02649. No gene is listed for this step.
Step 3: N-Acetyl-L-glutamate 5-phosphate => N-Acetyl-L-glutamate 5-semialdehyde. N-Acetyl-L-glutamate 5-semialdehyde + Orthophosphate + NADP+ <=> N-Acetyl-L-glutamate 5-phosphate + NADPH + H+ (R03443, EC 1.2.1.38). Catalysed by N-acetyl-gamma-glutamyl-phosphate reductase: BXY_48110.
Step 4: N-Acetyl-L-glutamate 5-semialdehyde => N-Acetylornithine. N-Acetylornithine + 2-Oxoglutarate <=> N-Acetyl-L-glutamate 5-semialdehyde + L-Glutamate (R02283, EC 2.6.1.11). Catalysed by acetylornithine/N-succinyldiaminopimelate aminotransferase: BXY_48090.
Step 5: N-Acetylornithine + Carbamoyl phosphate => N-Acetyl-L-citrulline. Reaction R07245. No gene is listed for this step.
Step 6: N-Acetyl-L-citrulline => L-Citrulline. N-Acetyl-L-citrulline + H2O <=> Acetate + L-Citrulline (R09107, EC 3.5.1.16). Catalysed by acetylornithine deacetylase: BXY_28290.
Step 7: L-Citrulline + L-Aspartate => N-(L-Arginino)succinate. ATP + L-Citrulline + L-Aspartate <=> AMP + Diphosphate + N-(L-Arginino)succinate (R01954, EC 6.3.4.5). Catalysed by argininosuccinate synthase: BXY_48120.
Step 8: N-(L-Arginino)succinate => L-Arginine + Fumarate. N-(L-Arginino)succinate <=> Fumarate + L-Arginine (R01086, EC 4.3.2.1). Catalysed by argininosuccinate lyase: BXY_47940.

[Reaction sequence 2 (genes listed for only part of it)]
Step 1: Ammonia => L-Glutamine. ATP + L-Glutamate + Ammonia <=> ADP + Orthophosphate + L-Glutamine (R00253, EC 6.3.1.2). Catalysed by glutamine synthetase: BXY_06150, BXY_34630.
Step 2: L-Glutamine => Carbamoyl phosphate. 2 ATP + L-Glutamine + HCO3- + H2O <=> 2 ADP + Orthophosphate + L-Glutamate + Carbamoyl phosphate (R00575, EC 6.3.5.5). Catalysed by carbamoyl-phosphate synthase large subunit: BXY_01210, BXY_47490; carbamoyl-phosphate synthase small subunit: BXY_01200.
Step 3: Carbamoyl phosphate => L-Citrulline. Reaction R01398. No gene is listed for this step.
Step 4: L-Citrulline => N-(L-Arginino)succinate. Reaction R01954 (BXY_48120), as in step 7 of reaction sequence 1.
Step 5: N-(L-Arginino)succinate => L-Arginine. Reaction R01086 (BXY_47940), as in step 8 of reaction sequence 1.
Step 6: L-Arginine => CO2 + Ammonia. Reaction R13308. No gene is listed for this step.

[Further reactions]
  N-Acetylornithine => L-Ornithine. N-Acetylornithine + H2O <=> Acetate + L-Ornithine (R00669, EC 3.5.1.16). Catalysed by acetylornithine deacetylase: BXY_28290.
  L-Glutamate <=> Ammonia. L-Glutamate + NADP+ + H2O <=> 2-Oxoglutarate + Ammonia + NADPH + H+ (R00248, EC 1.4.1.4). Catalysed by glutamate dehydrogenase (NADP+): BXY_12860, BXY_12960.
  L-Glutamine => Ammonia. L-Glutamine + H2O <=> L-Glutamate + Ammonia (R00256, EC 3.5.1.2, 6.3.5.5). Catalysed by glutaminase: BXY_16730; carbamoyl-phosphate synthase large subunit: BXY_01210, BXY_47490; carbamoyl-phosphate synthase small subunit: BXY_01200.
  2-Oxoglutarate => L-Glutamate. L-Aspartate + 2-Oxoglutarate <=> Oxaloacetate + L-Glutamate (R00355, EC 2.6.1.1). Catalysed by aspartate aminotransferase: BXY_09790, BXY_44850.

This pathway is Arginine biosynthesis - Bacteroides xylanisolvens.
KEGG pathway bxy00220
Class: Metabolism > Amino acid metabolism
